Phosphatidylethanolamine biosynthesis in Microvirga tunisiensis

Class: Phospholipid metabolism. Proteins placed by automatic annotation (unreviewed entries).

Sub-pathway: phosphatidylethanolamine from CDP-diacylglycerol
Step 2 of 2: phosphatidylserine decarboxylase (EC 4.1.1.65). Genes: psd (FS320_17535, A0A5N7MJY1)
  a 1,2-diacyl-sn-glycero-3-phospho-L-serine + H(+) = a 1,2-diacyl-sn-glycero-3-phosphoethanolamine + CO2 [RHEA:20828]
